# Cobalamin transport and metabolism - Gemmata sp. SH-PL17
KEGG pathway ges04980
Organism: Gemmata sp. SH-PL17 (Prokaryotes > Bacteria > Planctomycetota > Gemmata)
Genes are placed on KEGG's reference pathway by orthology. The organism may not use every step.
Class: Organismal Systems > Digestive system

## Interactions and regulation (reference wiring, genes placed by orthology)
- VT84_33015 [MMAB] activates Cob(II)alamin by binding.

## Genes
- VT84_33015: Cob(I)yrinic acid a,c-diamide adenosyltransferase [K00798; EC 2.5.1.17]
- metH_2 (VT84_01300): Methionine synthase [K00548; EC 2.1.1.13]
